Organism: Persicimonas caeni. Proteins placed by automatic annotation (unreviewed entries).

Other members. Genes: rpiB (FIV42_24380, A0A4Y6Q1A8)

Pathway: fatty acid biosynthesis (lipid metabolism) in Persicimonas caeni.
